RNA processing > pre-mRNA splicing > spliceosome-associated non-snRNP MOS4-associated complex (MAC) > core components > component MAC3
Aegilops tauschii, MapMan bin assignment (PLAZA 5.0)

Identifier: 16.2.5.1.4
Parent bin: RNA processing > pre-mRNA splicing > spliceosome-associated non-snRNP MOS4-associated complex (MAC) > core components

Genes assigned to this bin (2):
- AET1Gv20377400
- AET4Gv20799000
